A KEGG organism pathway
Organism: Lysobacter arenosi (Prokaryotes > Bacteria > other Gammaproteobacteria > Lysobacter)
The steps and any description are KEGG's general ones. This genome's genes are matched to them by orthology.
Only part of this genome's gene assignments is listed here.

Genes
- rpoD (HIV01_012405): RNA polymerase primary sigma factor [K03086]

The pathway described above: Flagellar assembly - Lysobacter arenosi
KEGG pathway lare02040
Class: Cellular Processes > Cell motility
